L-threonine biosynthesis in Parasynechococcus marenigrum WH 8102

Class: Amino-acid biosynthesis. Proteins placed by automatic annotation (unreviewed entries).

Sub-pathway: L-threonine from L-aspartate
Step 1 of 5: aspartate kinase (EC 2.7.2.4). Genes: lysC (SYNW0070, Q7UA30)
  L-aspartate + ATP = 4-phospho-L-aspartate + ADP [RHEA:23776]
Step 2 of 5: aspartate-semialdehyde dehydrogenase (EC 1.2.1.11). Genes: asd (SYNW0066, Q7UA34)
  L-aspartate 4-semialdehyde + phosphate + NADP(+) = 4-phospho-L-aspartate + NADPH + H(+) [RHEA:24284]
Step 3 of 5: homoserine dehydrogenase (EC 1.1.1.3). Genes: thrA:hom (SYNW0711, Q7U8B0)
  L-homoserine + NADP(+) = L-aspartate 4-semialdehyde + NADPH + H(+) [RHEA:15761]
Step 5 of 5: threonine synthase (EC 4.2.3.1). Genes: thrC (SYNW2526, Q7U3A6)
  O-phospho-L-homoserine + H2O = L-threonine + phosphate [RHEA:10840]
